# Protein homeostasis > ubiquitin-proteasome system > ubiquitin-fold protein conjugation > ubiquitin conjugation (ubiquitylation) > ubiquitin-ligase E3 activities > RING-domain E3 ligase activities > RING-C2-class E3 ligase

Organism: Tarenaya hassleriana
Source: MapMan bin assignment (PLAZA 5.0)

Genes assigned to this bin (4):
THA.LOC104818224, THA.LOC104821464, THA.LOC104809223, THA.LOC104798973

Identifier: 19.2.2.1.4.3.1
Parent bin: Protein homeostasis > ubiquitin-proteasome system > ubiquitin-fold protein conjugation > ubiquitin conjugation (ubiquitylation) > ubiquitin-ligase E3 activities > RING-domain E3 ligase activities
